L-valine biosynthesis in Mucilaginibacter xinganensis

Class: Amino-acid biosynthesis. Proteins placed by automatic annotation (unreviewed entries).

Sub-pathway: L-valine from pyruvate
Step 1 of 4: acetolactate synthase (EC 2.2.1.6). Genes: MuYL_0819 (A0A223NS48), MuYL_0820 (A0A223NSI0)
  2 pyruvate + H(+) = (2S)-2-acetolactate + CO2 [RHEA:25249]
Step 3 of 4: dihydroxy-acid dehydratase (EC 4.2.1.9). Genes: ilvD (MuYL_0818, A0A223NSU0)
  (2R,3R)-2,3-dihydroxy-3-methylpentanoate = (S)-3-methyl-2-oxopentanoate + H2O [RHEA:27694]
  (2R)-2,3-dihydroxy-3-methylbutanoate = 3-methyl-2-oxobutanoate + H2O [RHEA:24809]
Step 4 of 4: branched-chain-amino-acid transaminase (EC 2.6.1.42). Genes: MuYL_0862 (A0A223NSA6)
  L-isoleucine + 2-oxoglutarate = (S)-3-methyl-2-oxopentanoate + L-glutamate [RHEA:24801]
  L-valine + 2-oxoglutarate = 3-methyl-2-oxobutanoate + L-glutamate [RHEA:24813]
  L-leucine + 2-oxoglutarate = 4-methyl-2-oxopentanoate + L-glutamate [RHEA:18321]

Not placed at a step:
Other members. Genes: MuYL_0822 (A0A223NS69)
